MapMan bin: Protein homeostasis > proteolysis > cysteine-type peptidase activities > C26-class gamma-glutamyl peptidase
Species: Coffea canephora
Database: MapMan bin assignment (PLAZA 5.0)
Identifier: 19.4.1.5
Parent bin: Protein homeostasis > proteolysis > cysteine-type peptidase activities

Genes assigned to this bin (3):
- Cc06_g14430
- Cc02_g29250
- Cc02_g20780
